A KEGG organism pathway
Organism: Trachypithecus francoisi (Francois's langur) (Eukaryotes > Animals > Mammals > Primates)
Projected from a reference pathway through KEGG orthologs, so not all of it need apply to this organism.

[Interactions and regulation (reference wiring, genes placed by orthology)]
- FJX1 inhibits DCHS1/DCHS2/117086048 [DCHS1_2].
- DCHS1/DCHS2/117086048 [DCHS1_2] binds FAT4.
- 117070385 [CSNK1E] activates FAT4 by phosphorylation.
- LIX1L activates FAT4.
- LLGL2/LLGL1 inhibits PRKCI.
- PRKCI indirectly activates RASSF2/RASSF4.
- RASSF2/RASSF4 inhibits STK3.
- STK3 activates LATS2/LATS1 and MOB1A/MOB1B/117065839 [MOB1] by phosphorylation.
- LATS2/LATS1 inhibits YAP1/117074134 [YAP1] by phosphorylation.
- ACTG1 group (ACTG1, ACTB, 117081956 [ACTB_G1], 117083152 [ACTB_G1], 117094375 [ACTB_G1]) indirectly inhibits LATS2/LATS1.
- RERE binds FAT4.
- FJX1 activates FAT4.
- TP63 activates STK3.
- MAPK9/MAPK8/MAPK10 indirectly inhibits LATS2/LATS1.
- NF2 binds WWC1.
- NF2 activates SAV1.
- WWC1 activates SAV1.
- The complex of YAP1/117074134 [YAP1] + TEAD1 group (TEAD1, TEAD3, TEAD4, TEAD2) induces expression of CCNE2/CCNE1, MYC, WWC1, FJX1, CRB2/CRB1 and WNT1.
- CRB2/CRB1 binds CRB2/CRB1.
- AJUBA/LIMD1/WTIP inhibits SAV1 and LATS2/LATS1.
- LLGL2/LLGL1 indirectly inhibits YAP1/117074134 [YAP1].
- The complex of TSHZ1/TSHZ2/TSHZ3 + YAP1/117074134 [YAP1] induces expression of MYC.

[Genes]
- WNT1 (117090185): proto-oncogene Wnt-1 [K03209]
- PPP2R1A (117093595): serine/threonine-protein phosphatase 2A 65 kDa regulatory subunit A alpha isoform [K03456]
- PARD3 (117082638): partitioning defective 3 homolog isoform X1 [K04237]
- PPP2R2B (117065664): serine/threonine-protein phosphatase 2A 55 kDa regulatory subunit B beta isoform isoform X1 [K04354]
- PPP2R2D (117082567): serine/threonine-protein phosphatase 2A 55 kDa regulatory subunit B delta isoform isoform X1 [K04354]
- PPP2R2C (117085110): protein phosphatase 2, regulatory subunit B, gamma isoform X1 [K04354]
- PPP2R2A (117093681): serine/threonine-protein phosphatase 2A 55 kDa regulatory subunit B alpha isoform isoform X1 [K04354]
- MYC (117078846): myc proto-oncogene protein [K04377]
- PPP2CA (117065862): serine/threonine-protein phosphatase 2A catalytic subunit alpha isoform [K04382; EC 3.1.3.16]
- PPP2CB (117094544): serine/threonine-protein phosphatase 2A catalytic subunit beta isoform [K04382; EC 3.1.3.16]
- STK3 (117078829): serine/threonine-protein kinase 3 [K04412]
- MAPK9 (117065429): mitogen-activated protein kinase 9 isoform X1 [K04440; EC 2.7.11.24]
- MAPK8 (117082864): mitogen-activated protein kinase 8 isoform X1 [K04440; EC 2.7.11.24]
- MAPK10 (117085362): mitogen-activated protein kinase 10 isoform X1 [K04440; EC 2.7.11.24]
- SMAD1 (117085982): mothers against decapentaplegic homolog 1 [K04676]
- RERE (117093367): arginine-glutamic acid dipeptide repeats protein [K05628]
- ACTG1 (117066827): actin, cytoplasmic 2 [K05692]
- ACTB (117072721): actin, cytoplasmic 1 [K05692]
- 117081956: actin, cytoplasmic 1-like [K05692]
- 117083152: actin [K05692]
- 117094375: LOW QUALITY PROTEIN: actin-like [K05692]
- PRKCI (117083715): protein kinase C iota type [K06069; EC 2.7.11.13]
- PALS1 (117069442): MAGUK p55 subfamily member 5 isoform X1 [K06091]
- PARD6G (117064197): LOW QUALITY PROTEIN: partitioning defective 6 homolog gamma [K06093]
- PARD6B (117068925): partitioning defective 6 homolog beta [K06093]
- PARD6A (117088453): partitioning defective 6 homolog alpha isoform X1 [K06093]
- LLGL2 (117066682): LLGL scribble cell polarity complex component 2 isoform X1 [K06094]
- LLGL1 (117074695): lethal(2) giant larvae protein homolog 1 isoform X1 [K06094]
- MPDZ (117098584): multiple PDZ domain protein isoform X1 [K06095]
- CCNE2 (117079029): G1/S-specific cyclin-E2 isoform X1 [K06626]
- CCNE1 (117092263): G1/S-specific cyclin-E1 isoform X1 [K06626]
- YWHAE (117067959): 14-3-3 protein epsilon isoform X1 [K06630]
- 117072895: 14-3-3 protein epsilon-like [K06630]
- MOB1A (117062043): MOB kinase activator 1 [K06685]
- 117065839: MOB kinase activator 1 [K06685]
- MOB1B (117085515): MOB kinase activator 1 [K06685]
- LATS2 (117063321): serine/threonine-protein kinase LATS2 isoform X1 [K08791; EC 2.7.11.1]
- LATS1 (117097294): serine/threonine-protein kinase LATS1 isoform X1 [K08791; EC 2.7.11.1]
- 117070385: casein kinase I isoform X1 [K08960; EC 2.7.11.1]
- TSHZ1 (117062448): teashirt [K09236]
- TSHZ2 (117068941): teashirt [K09236]
- TSHZ3 (117092267): teashirt [K09236]
- TEAD1 (117079871): transcriptional enhancer factor [K09448]
- TEAD3 (117087105): transcriptional enhancer factor [K09448]
- TEAD4 (117090690): transcriptional enhancer factor [K09448]
- TEAD2 (117091560): transcriptional enhancer factor [K09448]
- RASSF2 (117068499): Ras association domain-containing protein 2/4 [K09851]
- RASSF4 (117082632): Ras association domain-containing protein 2/4 [K09851]
- TP63 (117084374): tumor protein p63 [K10149]
- DLG1 (117084441): disks large homolog 1 isoform X1 [K12076]
- SCRIB (117078986): protein scribble homolog isoform X1 [K16175]
- YWHAQ (117062748): 14-3-3 protein theta [K16197]
- YWHAB (117068818): 14-3-3 protein beta/alpha [K16197]
- YWHAZ (117079370): 14-3-3 protein zeta/delta [K16197]
- 117079614: LOW QUALITY PROTEIN: 14-3-3 protein beta/alpha-like [K16197]
- 117079785: 14-3-3 protein theta-like [K16197]
- 117083058: 14-3-3 protein zeta/delta-like [K16197]
- 117085535: 14-3-3 protein zeta/delta-like [K16197]
- 117086978: 14-3-3 protein zeta/delta-like [K16197]
- DCHS1 (117081024): protocadherin-16/23 [K16507]
- DCHS2 (117086047): protocadherin-16/23 [K16507]
- 117086048: protocadherin-16/23 [K16507]
- FAT4 (117085886): protocadherin Fat 4 [K16669]
- LIX1L (117075490): LIX1-like protein [K16673]
- FJX1 (117080799): four-jointed box protein 1 [K16674]
- ZDHHC18 (117093053): palmitoyltransferase ZDHHC18 [K16675; EC 2.3.1.225]
- ZDHHC14 (117097236): probable palmitoyltransferase ZDHHC14 isoform X1 [K16675; EC 2.3.1.225]
- LPP (117084365): lipoma-prefererred partner [K16676]
- CRB2 (117070861): protein crumbs [K16681]
- CRB1 (117074498): protein crumbs [K16681]
- AJUBA (117069985): LIM domain-containing protein [K16682]
- LIMD1 (117084019): LIM domain-containing protein [K16682]
- WTIP (117092311): LIM domain-containing protein [K16682]
- NF2 (117096158): merlin isoform X1 [K16684]
- WWC1 (117065496): protein KIBRA [K16685]
- SAV1 (117069664): scaffold protein salvador [K16686]
- 117074134: transcriptional coactivator YAP1 [K16687]
- YAP1 (117079975): transcriptional coactivator YAP1 [K16687]
- DLG5 (117081980): discs large protein 5 [K24050]

This pathway is Hippo signaling pathway - fly - Trachypithecus francoisi (Francois's langur).
KEGG pathway tfn04391
Class: Environmental Information Processing > Signal transduction

Hippo signaling is an evolutionarily conserved signaling pathway that controls organ size during development from flies to humans. The core of the drosophila pathway is a kinase cascade consisting of four proteins including Hippo, Salvador, Warts and Mats. Upon activation by stimuli such as high cell density in cell culture, the Hippo pathway kinase cascade phosphorylates and inhibits the transcriptional co-activator Yorkie, thereby promoting cell apoptosis and restricting organ size overgrowth. When the Hippo pathway is inactivated, Yorkie translocates into the nucleus to bind to transcriptional factors to promote cell growth and proliferation.
